L-kynurenine degradation in Plasmodiophora brassicae

Class: Amino-acid degradation. Proteins placed by automatic annotation (unreviewed entries).

Sub-pathway: L-alanine and anthranilate from L-kynurenine
Step 1 of 1: kynureninase (EC 3.7.1.3). Genes: KYNU (PBRA_009376, A0A0G4J873)
  3-hydroxy-L-kynurenine + H2O = 3-hydroxyanthranilate + L-alanine + H(+) [RHEA:25143]
  L-kynurenine + H2O = anthranilate + L-alanine + H(+) [RHEA:16813]
